Cell cycle organisation > mitosis and meiosis > meiotic recombination > meiotic initiation
Arabidopsis thaliana, MapMan bin assignment (PLAZA 5.0)

Identifier: 13.3.5.1
Parent bin: Cell cycle organisation > mitosis and meiosis > meiotic recombination
Child terms with annotated genes: Cell cycle organisation > mitosis and meiosis > meiotic recombination > meiotic initiation > meiotic synchrony regulator (FST) (1); Cell cycle organisation > mitosis and meiosis > meiotic recombination > meiotic initiation > regulatory protein (DYAD/SWI1) (2); Cell cycle organisation > mitosis and meiosis > meiotic recombination > meiotic initiation > transcription factor (MMD1/DUET) (2); Cell cycle organisation > mitosis and meiosis > meiotic recombination > meiotic initiation > homolog pairing factor (ASY1) (2); Cell cycle organisation > mitosis and meiosis > meiotic recombination > meiotic initiation > chromosome axis protein (ASY3) (1); Cell cycle organisation > mitosis and meiosis > meiotic recombination > meiotic initiation > chromosome axis protein (ASY4) (1)

Cell cycle organisation > mitosis and meiosis > meiotic recombination > meiotic initiation > meiotic synchrony regulator (FST) (1):
- AT1G64625 (Serine/threonine-protein kinase WNK (With No Lysine)-like protein)

Cell cycle organisation > mitosis and meiosis > meiotic recombination > meiotic initiation > regulatory protein (DYAD/SWI1) (2):
SWI1, AT5G23610

Cell cycle organisation > mitosis and meiosis > meiotic recombination > meiotic initiation > transcription factor (MMD1/DUET) (2):
- AT2G01810 (RING/FYVE/PHD zinc finger superfamily protein)
- MMD1 (RING/FYVE/PHD zinc finger superfamily protein)

Cell cycle organisation > mitosis and meiosis > meiotic recombination > meiotic initiation > homolog pairing factor (ASY1) (2):
ASY1, ASY2

Cell cycle organisation > mitosis and meiosis > meiotic recombination > meiotic initiation > chromosome axis protein (ASY3) (1):
ASY3

Cell cycle organisation > mitosis and meiosis > meiotic recombination > meiotic initiation > chromosome axis protein (ASY4) (1):
- AT2G33793 (DNA ligase-like protein)
